Organism: Actinomadura chibensis. Proteins placed by automatic annotation (unreviewed entries).

Other members. Genes: fahA (FXF69_38860, A0A5D0N971), fahA (FXF69_07700, A0A5D0NXW9)

Pathway: L-phenylalanine degradation (amino-acid degradation) in Actinomadura chibensis.
